Polyprenyl Metabolism in Micromonospora nigra DSM 43818
Subsystem of EMBL GEMs Micromonospora nigra DSM 43818, a genome-scale metabolic model of Micromonospora nigra DSM 43818. It holds 4 reactions and 1 gene.
The model file names no subsystems; reactions are grouped by the subsystem or pathway that their identifiers have in BiGG, VMH, KEGG or MetaCyc, so a group may be only a fragment of its pathway.

1. DCPDPS
   Farnesyl diphosphate + 7 Isopentenyl diphosphate → 7 Diphosphate + (E,E,E,E,E,E,E,Z,Z) Decaprenyl diphosphate  (cytosol)

2. UDPDPS2
   Isopentenyl diphosphate + (E,E,E,E,E,E,E,Z,Z) Decaprenyl diphosphate → Diphosphate + Undecaprenyl diphosphate  (cytosol)
   Genes: WP_091077659.1

3. Decaprenyl synthase (DPPS), EC 2.5.1.91
   Farnesyl diphosphate + 7 Isopentenyl diphosphate → 7 Diphosphate + All trans Decaprenyl diphosphate  (cytosol)

4. Undecaprenyl-diphosphate synthase (UDPDPS)
   Isopentenyl diphosphate + All trans Decaprenyl diphosphate → Diphosphate + Undecaprenyl diphosphate  (cytosol)
   Genes: WP_091077659.1